Organism: Chlorella sorokiniana. Proteins placed by automatic annotation (unreviewed entries).

Sub-pathway: L-valine from pyruvate
Step 1 of 4: acetolactate synthase (EC 2.2.1.6). Genes: C2E21_9422 (A0A2P6TBH4)
  2 pyruvate + H(+) = (2S)-2-acetolactate + CO2 [RHEA:25249]
Step 3 of 4: dihydroxy-acid dehydratase (EC 4.2.1.9). Genes: C2E21_0494 (A0A2P6U5L0)
  (2R)-2,3-dihydroxy-3-methylbutanoate = 3-methyl-2-oxobutanoate + H2O [RHEA:24809]
  (2R,3R)-2,3-dihydroxy-3-methylpentanoate = (S)-3-methyl-2-oxopentanoate + H2O [RHEA:27694]

Not placed at a step:
Other members. Genes: C2E21_6549 (A0A2P6TKK6), C2E21_3124 (A0A2P6TWR9)

Pathway: L-valine biosynthesis (amino-acid biosynthesis) in Chlorella sorokiniana.
